L-tyrosine biosynthesis in Nocardioides marinus

Class: Amino-acid biosynthesis. Proteins placed by automatic annotation (unreviewed entries).

Sub-pathway: (4-hydroxyphenyl)pyruvate from prephenate (NAD(+) route)
Step 1 of 1: prephenate dehydrogenase (EC 1.3.1.12). Genes: BKA05_001917 (A0A7Z0C3L4)
  prephenate + NAD(+) = 3-(4-hydroxyphenyl)pyruvate + CO2 + NADH [RHEA:13869]
